UMP biosynthesis via salvage pathway in Streptomyces antimycoticus

Class: Pyrimidine metabolism. Proteins placed by automatic annotation (unreviewed entries).

Sub-pathway: UMP from uracil
Step 1 of 1: uracil phosphoribosyltransferase (EC 2.4.2.9). Genes: upp (SANT12839_047690, A0A4D4KC52)
  UMP + diphosphate = 5-phospho-alpha-D-ribose 1-diphosphate + uracil [RHEA:13017]
